Gluconeogenesis in Chryseobacterium taiwanense

Class: Carbohydrate biosynthesis. Proteins placed by automatic annotation (unreviewed entries).

Member: glucose-6-phosphate isomerase (EC 5.3.1.9). Genes: pgi (RM51_12865, A0A0B4D6Q5)
  alpha-D-glucose 6-phosphate = beta-D-fructose 6-phosphate [RHEA:11816]
Member: triose-phosphate isomerase (EC 5.3.1.1). Genes: tpiA (RM51_06485, A0A0B4CT00)
  D-glyceraldehyde 3-phosphate = dihydroxyacetone phosphate [RHEA:18585]
Member: phosphoenolpyruvate carboxykinase (ATP) (EC 4.1.1.49). Genes: pckA (RM51_10645, A0A0B4D7F1), pckA (RM51_00695, A0A0B4D8B3)
  oxaloacetate + ATP = phosphoenolpyruvate + ADP + CO2 [RHEA:18617]
